KBase model GCF_000385565.1: Pyruvate metabolism
Organism: Archaeoglobus sulfaticallidus PM70-1
8 reactions and 8 genes.
The model file names no subsystems; reactions are grouped by the subsystem or pathway that their identifiers have in BiGG, VMH, KEGG or MetaCyc, so a group may be only a fragment of its pathway.

reaction | equation | compartment | EC | gene rule | PMID
rxn00145_c0: (S)-Lactate:ferricytochrome-c 2-oxidoreductase | 2 Cytochrome c3+ + L-Lactate ⇌ Pyruvate + 2 H+ + 2 Cytochrome c2+ | cytosol | 1.1.2.3 | ASULF_RS03150 | -
rxn00147_c0: ATP:pyruvate,water phosphotransferase | H2O + ATP + Pyruvate → Phosphate + AMP + Phosphoenolpyruvate + 3 H+ | cytosol | 2.7.9.2 | ppsA | -
rxn00251_c0: phosphate:oxaloacetate carboxy-lyase (adding phosphate;phosphoenolpyruvate-forming) | H2O + CO2 + Phosphoenolpyruvate → Phosphate + Oxaloacetate + H+ | cytosol | 4.1.1.31 | - | -
rxn00162_c0: oxaloacetate carboxy-lyase (pyruvate-forming) | Oxaloacetate + H+ → CO2 + Pyruvate | cytosol | 1.1.1.38, 1.1.1.40, 4.1.1.112 | ASULF_RS10180 | -
rxn00157_c0: Acetyl-CoA:formate C-acetyltransferase | Acetyl-CoA + Formate ⇌ CoA + Pyruvate | cytosol | 2.3.1.54 | ASULF_RS05660 or ASULF_RS05665 | -
rxn00227_c0: Acetyl phosphate phosphohydrolase | H2O + Acetylphosphate → Phosphate + Acetate + H+ | cytosol | 3.6.1.7 | ASULF_RS06375 | -
rxn00161_c0: (S)-Malate:NADP+ oxidoreductase(oxaloacetate-decarboxylating) | NADP + L-Malate → NADPH + CO2 + Pyruvate | cytosol | 1.1.1.40 | ASULF_RS02120 | -
rxn01274_c0: (R)-S-Lactoylglutathione hydrolase | H2O + (R)-S-Lactoylglutathione → GSH + H+ + D-Lactate | cytosol | 3.1.2.6 | ASULF_RS10340 | -